Organism: Brassica oleracea var. capitata
Source: Boleracea_capitataCyc enzyme list, placed on PMN pathways by enzyme name (computationally predicted pathway/genome database)

Reaction steps:
1. chorismate => isochorismate (EC 5.4.4.2)
   enzyme: isochorismate synthase, encoded by Bol013182, Bol044847, Bol030730, Bol039358, Bol039936, Bol026155
2. H+ + isochorismate + 2-oxoglutarate => (1R,2S,5S,6S)-2-succinyl-5-enolpyruvyl-6-hydroxycyclohex-3-ene-1-carboxylate + CO2 (EC 2.2.1.9)
   enzyme: 2-succinyl-5-enolpyruvyl-6-hydroxy-3-cyclohexene-1-carboxylate synthase, encoded by Bol028630
3. (1R,2S,5S,6S)-2-succinyl-5-enolpyruvyl-6-hydroxycyclohex-3-ene-1-carboxylate => (1R,6R)-6-hydroxy-2-succinylcyclohexa-2,4-diene-1-carboxylate + pyruvate (EC 4.2.99.20)
   enzyme: (1R,6R)-2-succinyl-6-hydroxy-2,4-cyclohexadiene-1-carboxylate synthase, encoded by Bol028630
4. (1R,6R)-6-hydroxy-2-succinylcyclohexa-2,4-diene-1-carboxylate => 2-succinylbenzoate + H2O (EC 4.2.1.113)
   enzyme: o-succinylbenzoate synthase, encoded by Bol028630
5. 2-succinylbenzoate + coenzyme A + ATP => 4-(2'-carboxyphenyl)-4-oxobutyryl-CoA + AMP + diphosphate (EC 6.2.1.26)
   no enzyme is linked to this step in the database
6. H+ + 4-(2'-carboxyphenyl)-4-oxobutyryl-CoA => 1,4-dihydroxy-2-naphthoyl-CoA + H2O (EC 4.1.3.36)
   enzyme: 1,4-dihydroxy-2-naphthoyl-CoA synthase, encoded by Bol014375
7. 1,4-dihydroxy-2-naphthoyl-CoA + H2O => H+ + 1,4-dihydroxy-2-naphthoate + coenzyme A (EC 3.1.2.28)
   enzyme: 1,4-dihydroxy-2-naphthoyl-CoA hydrolase, encoded by Bol021875, Bol031152, Bol028630, Bol043184, Bol045145

Genes (12): Bol013182, Bol044847, Bol030730, Bol039358, Bol039936, Bol026155, Bol028630, Bol014375, Bol021875, Bol031152, Bol043184, Bol045145

Pathway name: 2-carboxy-1,4-naphthoquinol biosynthesis

Identifier: PWY-5837
Pathway class: 1,4-Dihydroxy-2-Naphthoate Biosynthesis
Part of: superpathway of phylloquinol biosynthesis
Linked pathways: 1,4-dihydroxy-2-naphthoate -> demethylmenaquinol-8 biosynthesis I
Evidence in the reference record: experimental

Summary (from the reference record of this pathway):
2-carboxy-1,4-naphthoquinol is a branch point metabolite leading to the biosynthesis of menaquinone (vitamin K2, in bacteria), phylloquinone (vitamin K1 in plants), and many plant pigments, including some two-ring naphthoquinones (such as lawsone and juglone) and the three-ring anthraquinones (such as alizarin and munjistin). These pigments are mostly found in Rubiaceae, where at least some of them are phytoalexins involved in plant defense. Many of these pigments were used as dyes since the early human history. The benzenoid ring (or A ring) of 1,4-dihydroxy-2-naphthoate is derived from chorismate, derived via the shikimate pathway. The quinone ring (or B ring) is formed by addition of 2-oxoglutarate.
